Homologous recombination - Dipodomys spectabilis (banner-tailed kangaroo rat)
KEGG pathway dsp03440
Organism: Dipodomys spectabilis (banner-tailed kangaroo rat) (Eukaryotes > Animals > Mammals > Rodents)
Derived from the reference map by orthology, which does not show that the pathway is active here.
Class: Genetic Information Processing > Replication and repair

Interactions and regulation (reference wiring, genes placed by orthology):
  Atm phosphorylates Brca1.
  Brca1 binds Brip1, Bard1, Rbbp8, Palb2 and Abraxas1.
  Brca1 is linked to Brca2 and Sem1/122109968 [SHFM1] (relation type not given).
  Rbbp8 binds Mre11.
  Brip1 binds Topbp1.
  Brca2 binds Sem1/122109968 [SHFM1].
  Palb2 binds Brca2.
  Rad50 binds Mre11 and Rbbp8.
  Rad50 is linked to Nbn (relation type not given).
  Babam1 binds Babam2, Brcc3/122116947 [BRCC3]/122117518 [BRCC3] and Abraxas1.
  Babam1 is linked to Uimc1 (relation type not given).
  Sycp3 inhibits Brca2.

Genes:
  Pnpt1 (122117447): polyribonucleotide nucleotidyltransferase 1, mitochondrial [K00962; EC 2.7.7.8]
  Cdk1 (122122369): cyclin-dependent kinase 1 [K02087; EC 2.7.11.22, 2.7.11.23]
  Cdk2 (122124349): cyclin-dependent kinase 2 isoform X1 [K02206; EC 2.7.11.22]
  Mcm5 (122119229): DNA replication licensing factor MCM5 [K02209; EC 5.6.2.3]
  Mcm7 (122113579): DNA replication licensing factor MCM7 isoform X1 [K02210; EC 5.6.2.3]
  Mcm4 (122113191): DNA replication licensing factor MCM4 [K02212; EC 5.6.2.3]
  Chek1 (122104226): serine/threonine-protein kinase Chk1 isoform X1 [K02216; EC 2.7.11.1]
  122123350: serine/threonine-protein kinase Chk1-like [K02216; EC 2.7.11.1]
  Pold1 (122125610): DNA polymerase delta catalytic subunit [K02327; EC 2.7.7.7]
  Pold2 (122128083): DNA polymerase delta subunit 2 isoform X1 [K02328]
  Mcm2 (122102516): DNA replication licensing factor MCM2 [K02540; EC 5.6.2.3]
  Mcm3 (122101581): DNA replication licensing factor MCM3 [K02541; EC 5.6.2.3]
  Mcm6 (122110812): DNA replication licensing factor MCM6 [K02542; EC 5.6.2.3]
  Rad1 (122117034): cell cycle checkpoint protein RAD1 isoform X1 [K02830; EC 3.1.11.2]
  Ssbp1 (122105900): single-stranded DNA-binding protein, mitochondrial [K03111]
  Top3b (122095895): DNA topoisomerase 3-beta-1 [K03165; EC 5.6.2.1]
  Top3a (122103225): DNA topoisomerase 3-alpha [K03165; EC 5.6.2.1]
  Pold3 (122114675): DNA polymerase delta subunit 3 [K03504]
  Pold4 (122105304): DNA polymerase delta subunit 4 isoform X1 [K03505]
  Tp53 (122100440): cellular tumor antigen p53 [K04451]
  Rad51 (122114504): DNA repair protein RAD51 homolog 1 [K04482]
  Atm (122110260): serine-protein kinase ATM [K04728; EC 2.7.11.1]
  Atr (122095263): serine/threonine-protein kinase ATR [K06640; EC 2.7.11.1]
  Chek2 (122097162): serine/threonine-protein kinase Chk2 [K06641; EC 2.7.11.1]
  Rad17 (122117082): cell cycle checkpoint protein RAD17 isoform X1 [K06662]
  Rpa1 (122103277): replication protein A 70 kDa DNA-binding subunit [K07466]
  Mlh1 (122096100): DNA mismatch repair protein Mlh1 isoform X1 [K08734]
  Msh6 (122104577): DNA mismatch repair protein Msh6 [K08737]
  Brca2 (122112751): breast cancer type 2 susceptibility protein [K08775]
  Mus81 (122105343): crossover junction endonuclease MUS81 [K08991; EC 3.1.22.-]
  Slx4 (122123717): structure-specific endonuclease subunit SLX4 [K10484]
  122096045: ubiquitin-conjugating enzyme E2 N [K10580; EC 2.3.2.23]
  122112388: ubiquitin-conjugating enzyme E2 N-like [K10580; EC 2.3.2.23]
  122112390: ubiquitin-conjugating enzyme E2 N-like [K10580; EC 2.3.2.23]
  Ube2n (122119172): ubiquitin-conjugating enzyme E2 N [K10580; EC 2.3.2.23]
  Herc2 (122122963): E3 ubiquitin-protein ligase HERC2 [K10595; EC 2.3.2.26]
  Brca1 (122103440): breast cancer type 1 susceptibility protein isoform X1 [K10605; EC 2.3.2.27]
  Rad18 (122107936): E3 ubiquitin-protein ligase RAD18 isoform X1 [K10627; EC 2.3.2.27]
  Rnf8 (122111115): E3 ubiquitin-protein ligase RNF8 [K10667; EC 2.3.2.27]
  Bard1 (122107572): BRCA1-associated RING domain protein 1 isoform X1 [K10683]
  Ube2v1 (122102252): ubiquitin-conjugating enzyme E2 variant 1 [K10704]
  Ube2v2 (122113162): ubiquitin-conjugating enzyme E2 variant 2 [K10704]
  Topbp1 (122095656): DNA topoisomerase 2-binding protein 1 isoform X1 [K10728]
  Recql4 (122098894): ATP-dependent DNA helicase Q4 isoform X1 [K10730; EC 5.6.2.4]
  Rpa2 (122115310): replication protein A 32 kDa subunit [K10739]
  122122502: replication protein A 32 kDa subunit-like [K10739]
  Rpa3 (122121836): replication protein A 14 kDa subunit [K10740]
  122112629: replication protein A 30 kDa subunit-like [K10741]
  Dna2 (122122380): DNA replication ATP-dependent helicase/nuclease DNA2 [K10742; EC 5.6.2.3, 3.1.-.-]
  Exo1 (122103993): exonuclease 1 isoform X1 [K10746; EC 3.1.-.-]
  Lig1 (122125798): DNA ligase 1 [K10747; EC 6.5.1.1, 6.5.1.6, 6.5.1.7]
  Mre11 (122112439): double-strand break repair protein MRE11 isoform X1 [K10865]
  Rad50 (122115408): DNA repair protein RAD50 [K10866; EC 3.6.-.-]
  Nbn (122102266): nibrin isoform X1 [K10867]
  Rad51b (122117987): DNA repair protein RAD51 homolog 2 isoform X1 [K10869]
  Rad51c (122118666): DNA repair protein RAD51 homolog 3 isoform X1 [K10870]
  Rad51d (122118323): DNA repair protein RAD51 homolog 4 [K10871]
  Rad52 (122099582): DNA repair protein RAD52 homolog isoform X1 [K10873]
  Rad54l (122105606): DNA repair and recombination protein RAD54-like [K10875; EC 5.6.2.-]
  Rad54b (122102400): DNA repair and recombination protein RAD54B [K10877; EC 5.6.2.-]
  Xrcc2 (122105912): DNA repair protein XRCC2 [K10879]
  Xrcc3 (122122624): DNA repair protein XRCC3 [K10880]
  122109968: 26S proteasome complex subunit SEM1-like [K10881]
  Sem1 (122111954): 26S proteasome complex subunit SEM1 [K10881]
  Eme1 (122101083): crossover junction endonuclease EME1 [K10882; EC 3.1.22.-]
  Fancm (122106552): Fanconi anemia group M protein isoform X1 [K10896]
  Palb2 (122116154): partner and localizer of BRCA2 isoform X1 [K10897]
  Wrn (122127348): Werner syndrome ATP-dependent helicase [K10900; EC 5.6.2.4]
  Blm (122100021): Bloom syndrome protein isoform X1 [K10901; EC 5.6.2.4]
  Recql5 (122094941): ATP-dependent DNA helicase Q5 isoform X1 [K10902; EC 5.6.2.4]
  122118516: LOW QUALITY PROTEIN: checkpoint protein HUS1-like [K10903]
  Hus1 (122120857): checkpoint protein HUS1 isoform X1 [K10903]
  122128306: checkpoint protein HUS1-like [K10903]
  122128309: checkpoint protein HUS1-like [K10903]
  122128314: checkpoint protein HUS1-like [K10903]
  Atrip (122095724): ATR-interacting protein isoform X1 [K10905]
  Rmi1 (122122113): recQ-mediated genome instability protein 1 [K10990]
  Rad9a (122104672): cell cycle checkpoint control protein RAD9A isoform X1 [K10994; EC 3.1.11.2]
  Rtel1 (122101806): LOW QUALITY PROTEIN: regulator of telomere elongation helicase 1 [K11136; EC 5.6.2.3]
  122097097: histone H2A.Z-like [K11251]
  122098950: histone H2A type 3 [K11251]
  122100912: core histone macro-H2A.1 isoform X1 [K11251]
  122109300: histone H2A type 2-A [K11251]
  122109301: histone H2A type 2-A [K11251]
  122109303: histone H2A type 2-B [K11251]
  122109304: histone H2A type 2-C [K11251]
  122110321: histone H2AX [K11251]
  122111070: histone H2A type 1-D [K11251]
  122111268: uncharacterized protein LOC122111268 [K11251]
  122111290: histone H2A-beta, sperm [K11251]
  122111385: histone H2A type 1-B [K11251]
  122111453: histone H2A type 1-D [K11251]
  122111532: histone H2A type 1 [K11251]
  122111533: histone H2A type 1 [K11251]
  122111534: histone H2A type 1-C [K11251]
  122111535: histone H2A type 1-B [K11251]
  122111536: histone H2A type 1-D-like [K11251]
  122111537: histone H2A type 1 [K11251]
  122111538: histone H2A type 1-H [K11251]
  122111539: histone H2A type 1-H [K11251]
  122120968: histone H2A-Bbd type 1-like [K11251]
  122122265: core histone macro-H2A.2 [K11251]
  122127187: histone H2A.Z [K11251]
  122128089: histone H2A.V isoform X1 [K11251]
  122128178: histone H2A-Bbd type 1-like [K11251]
  122128179: histone H2A-Bbd type 1-like [K11251]
  122128184: histone H2A-Bbd type 1-like [K11251]
  Pds5a (122106643): sister chromatid cohesion protein PDS5 homolog A isoform X1 [K11267]
  Pds5b (122112531): sister chromatid cohesion protein PDS5 homolog B isoform X1 [K11267]
  122099855: histone H1.10 [K11275]
  H1-5 (122111068): histone H1.5 [K11275]
  H1-1 (122111384): histone H1.1 [K11275]
  122111526: histone H1.3 [K11275]
  H1-4 (122111527): histone H1.4 [K11275]
  122111528: histone H1.2 [K11275]
  H1-6 (122111529): histone H1t [K11275]
  122119130: histone H1.0 [K11275]
  Brcc3 (122097054): lys-63-specific deubiquitinase BRCC36 isoform X1 [K11864; EC 3.4.19.-]
  122116947: lys-63-specific deubiquitinase BRCC36-like [K11864; EC 3.4.19.-]
  122117518: lys-63-specific deubiquitinase BRCC36-like [K11864; EC 3.4.19.-]
  Babam2 (122122520): BRISC and BRCA1-A complex member 2 [K12173]
  Slx1a (122096224): structure-specific endonuclease subunit SLX1 isoform X1 [K15078; EC 3.6.1.-]
  Pif1 (122114544): ATP-dependent DNA helicase PIF1 [K15255; EC 5.6.2.3]
  Gen1 (122108830): flap endonuclease GEN homolog 1 [K15338; EC 3.1.-.-]
  Brip1 (122120373): Fanconi anemia group J protein [K15362; EC 5.6.2.3]
  Rmi2 (122123713): recQ-mediated genome instability protein 2 [K15365]
  Pias4 (122099295): E3 SUMO-protein ligase PIAS4 [K16065; EC 2.3.2.27]
  Sycp3 (122119251): synaptonemal complex protein 3 isoform X1 [K19528]
  Rbbp8 (122104318): DNA endonuclease RBBP8 [K20773; EC 3.1.-.-]
  Abraxas1 (122097800): BRCA1-A complex subunit Abraxas 1 isoform X1 [K20774]
  Uimc1 (122096517): BRCA1-A complex subunit RAP80 isoform X1 [K20775]
  Babam1 (122095941): BRISC and BRCA1-A complex member 1 [K20776]
  Rnf168 (122098605): E3 ubiquitin-protein ligase RNF168 isoform X1 [K20779; EC 2.3.2.31]
  Mdc1 (122111294): mediator of DNA damage checkpoint protein 1 isoform X1 [K20780]
  Tp53bp1 (122114328): tumor suppressor p53-binding protein 1 [K20915]
  Nsmce2 (122102424): E3 SUMO-protein ligase NSE2 isoform X1 [K22756; EC 2.3.2.-]
  Fignl1 (122112150): fidgetin-like protein 1 [K22766; EC 5.6.2.-]
  Smc5 (122124659): structural maintenance of chromosomes protein 5 isoform X1 [K22803]
  Smc6 (122108829): structural maintenance of chromosomes protein 6 isoform X1 [K22804]
  Spidr (122113089): DNA repair-scaffolding protein isoform X1 [K22806]
  Nsmce1 (122096237): non-structural maintenance of chromosomes element 1 homolog isoform X1 [K22817; EC 2.3.2.27]
  122110614: LOW QUALITY PROTEIN: non-structural maintenance of chromosomes element 3 homolog [K22823]
  Nsmce3 (122123983): non-structural maintenance of chromosomes element 3 homolog [K22823]
  Nsmce4a (122126868): non-structural maintenance of chromosomes element 4 homolog A [K22825]
  Zswim7 (122101626): zinc finger SWIM domain-containing protein 7 [K25770]
  Swsap1 (122119796): ATPase SWSAP1 [K25771]
  Slf1 (122117264): SMC5-SMC6 complex localization factor protein 1 isoform X1 [K26126]
  Slf2 (122116030): SMC5-SMC6 complex localization factor protein 2 isoform X1 [K26127]
